Amino acid metabolism > biosynthesis > aspartate family
Olea europaea, MapMan bin assignment (PLAZA 5.0)

Identifier: 4.1.2
Parent bin: Amino acid metabolism > biosynthesis
Child terms with annotated genes: Amino acid metabolism > biosynthesis > aspartate family > asparagine (6); Amino acid metabolism > biosynthesis > aspartate family > aspartate-derived amino acids (59)

Amino acid metabolism > biosynthesis > aspartate family > asparagine (6):
- Oeu001785.1
- Oeu003980.1
- Oeu025899.1
- Oeu054780.1
- Oeu057216.1
- Oeu061291.1

Amino acid metabolism > biosynthesis > aspartate family > aspartate-derived amino acids (59):
- Oeu013350.1
- Oeu061810.1
- Oeu002957.1
- Oeu051309.1
- Oeu033479.1
- Oeu049789.1
- Oeu017773.1
- Oeu020212.1
- Oeu003859.1
- Oeu013384.1
- Oeu064247.1
- Oeu032706.1
- Oeu044002.1
- Oeu005999.1
- Oeu036605.1
- Oeu000840.3
- Oeu042771.1
- Oeu035382.1
- Oeu029811.2
- Oeu017768.1
- Oeu058714.2
- Oeu050828.1
- Oeu034725.1
- Oeu023196.1
- Oeu005003.1
- Oeu048809.1
- Oeu005167.1
- Oeu050308.1
- Oeu003854.1
- Oeu007570.1
- Oeu003490.3
- Oeu028109.1
- Oeu013351.1
- Oeu005531.1
- Oeu061536.1
- Oeu063773.2
- Oeu044652.1
- Oeu053314.1
- Oeu051071.1
- Oeu016644.1
- Oeu013756.1
- Oeu023619.1
- Oeu029527.5
- Oeu055643.1
- Oeu007580.1
- Oeu022336.1
- Oeu018541.1
- Oeu005953.1
- Oeu020743.1
- Oeu039278.1
- Oeu020543.1
- Oeu035458.1
- Oeu003420.2
- Oeu041373.1
- Oeu016121.2
- Oeu043598.1
- Oeu029157.1
- Oeu024907.2
- Oeu029559.1
